Longevity regulating pathway - multiple species - Cebidichthys violaceus (monkeyface prickleback)
KEGG pathway cve04213
Organism: Cebidichthys violaceus (monkeyface prickleback) (Eukaryotes > Animals > Fishes > other Teleostei)
Projected from a reference pathway through KEGG orthologs, so not all of it need apply to this organism.
Class: Organismal Systems > Aging

Interactions and regulation (reference wiring, genes placed by orthology):
Key: -> activation, -| inhibition, => induced expression, =| repressed expression, --- binding, -+- dissociation, ..> indirect effect, -/- lost interaction, ... state change.
ins -> insra/137870271 [INSR]
insra/137870271 [INSR] -> irs2b group (irs2b, irs4b, irs2a, si:ch73-335l21.1, si:ch211-284e13.4)
irs2b group -> pik3cb group (pik3cb, pik3cd, pik3r1, zgc:158659, 137883569 [PIK3CA_B_D], 137892494 [PIK3CA_B_D])
pik3cb group -> Phosphatidylinositol-3,4,5-trisphosphate
Phosphatidylinositol-3,4,5-trisphosphate -> akt2 group (akt2, akt3a, akt1, akt3b, 137880096 [AKT])
akt2 group -> adcy1a group (adcy1a, adcy2a, adcy3a, adcy5, adcy7, adcy8, adcy9a, 137892747 [ADCY1], 137884640 [ADCY2], 137870816 [ADCY3], 137886951 [ADCY6], 137889047 [ADCY6], si:dkey-206f10.1, 137878219 [ADCY9])
akt2 group -| foxo1a group (foxo1a, foxo6b, foxo3a, foxo3b, 137876545 [FOXO1]) (phosphorylation)
akt2 group -> mtor/akt1s1/137883688 [RAPTOR] (phosphorylation)
akt2 group -> prkaa1 group (prkaa1, prkab2, prkab1b, prkab1a, prkag3a, prkag1, prkag3b, 137874330 [PRKAA], 137866230 [PRKAG], 137892177 [PRKAG]) (indirect effect)
adcy1a group -> 3',5'-Cyclic AMP
3',5'-Cyclic AMP -> prkacba group (prkacba, prkacaa, prkacab, prkacbb)
prkacba group -| foxo1a group (phosphorylation)
foxo1a group => sod2; cat; atg5
prkaa1 group -| mtor/akt1s1/137883688 [RAPTOR]
mtor/akt1s1/137883688 [RAPTOR] -> rps6kb1b/rps6kb1a/137884735 [RPS6KB] (phosphorylation)
igf1/igf3 -> igf1ra/137887826 [IGF1R]
igf1ra/137887826 [IGF1R] -> kras/137881054 [HRAS]/zgc:55558
kras/137881054 [HRAS]/zgc:55558 -> pik3cb group
ins/igf1/igf3 -> igf1ra/137887826 [IGF1R]
igf1ra/137887826 [IGF1R] -> si:ch73-335l21.1/si:ch211-284e13.4; pik3cb group
si:ch73-335l21.1/si:ch211-284e13.4 -> pik3cb group
akt2 group -| foxo6b/foxo3a/foxo3b (phosphorylation)
akt2 group -> mtor/137883688 [RAPTOR] (phosphorylation)
foxo6b/foxo3a/foxo3b => sod2/sod1; hspa8 group (hspa8, hspa1b, hsc70, hspb6, 137876524 [HSPA1_6_8], 137884029 [HSPA1_6_8], 137876695 [CRYAB])
mtor/137883688 [RAPTOR] -> rps6kb1b/rps6kb1a/137884735 [RPS6KB] (phosphorylation)
mtor/137883688 [RAPTOR] -| eif4ebp2
eif4ebp2 => sod2/sod1; hspa8 group
sirt1 -> foxo1a group
prkaa1 group -| mtor/137883688 [RAPTOR]
hdac1/137880372 [HDAC1_2] -| sirt1 (indirect effect)
insra/137870271 [INSR] -> si:ch73-335l21.1/si:ch211-284e13.4; pik3cd group (pik3cb, pik3cd, zgc:158659, 137883569 [PIK3CA_B_D], 137892494 [PIK3CA_B_D])
si:ch73-335l21.1/si:ch211-284e13.4 -> pik3cd group
pik3cd group -> Phosphatidylinositol-3,4,5-trisphosphate
rps6kb1b/rps6kb1a/137884735 [RPS6KB] -| foxa2
foxa2 => sod2; cat
foxo6b/foxo3a/foxo3b => sod2; cat
sirt1 -> foxo6b/foxo3a/foxo3b

Genes:
pik3cb (137869206): (RefSeq) phosphatidylinositol 4,5-bisphosphate 3-kinase catalytic subunit beta isoform [K00922; EC 2.7.1.153]
zgc:158659 (137874357): (RefSeq) phosphatidylinositol 4,5-bisphosphate 3-kinase catalytic subunit alpha isoform isoform X1 [K00922; EC 2.7.1.153]
137883569: phosphatidylinositol 4,5-bisphosphate 3-kinase catalytic subunit alpha isoform-like [K00922; EC 2.7.1.153]
pik3cd (137889180): (RefSeq) phosphatidylinositol 4,5-bisphosphate 3-kinase catalytic subunit delta isoform [K00922; EC 2.7.1.153]
137892494: phosphatidylinositol 4,5-bisphosphate 3-kinase catalytic subunit alpha isoform [K00922; EC 2.7.1.153]
pik3r1 (137869261): phosphatidylinositol 3-kinase regulatory subunit alpha isoform X1 [K02649]
137881054: GTPase HRas [K02833]
137876524: heat shock 70kDa protein 1/6/8 [K03283]
hspa8 (137880078): heat shock 70kDa protein 1/6/8 [K03283]
137884029: heat shock 70kDa protein 1/6/8 [K03283]
hspa1b (137889384): heat shock 70kDa protein 1/6/8 [K03283]
hsc70 (137891738): heat shock 70kDa protein 1/6/8 [K03283]
clpb (137871539): ATP-dependent Clp protease ATP-binding subunit ClpB [K03695]
cat (137881325): (RefSeq) catalase [K03781; EC 1.11.1.6]
prkacba (137870322): (RefSeq) protein kinase, cAMP-dependent, catalytic, beta a isoform X1 [K04345; EC 2.7.11.11]
prkacaa (137878136): (RefSeq) protein kinase, cAMP-dependent, catalytic, alpha, genome duplicate a isoform X1 [K04345; EC 2.7.11.11]
prkacab (137885437): (RefSeq) cAMP-dependent protein kinase catalytic subunit alpha [K04345; EC 2.7.11.11]
prkacbb (137888394): (RefSeq) protein kinase, cAMP-dependent, catalytic, beta b [K04345; EC 2.7.11.11]
akt2 (137870139): (RefSeq) RAC-beta serine\/threonine-protein kinase [K04456; EC 2.7.11.1]
akt3a (137878988): (RefSeq) RAC-gamma serine\/threonine-protein kinase [K04456; EC 2.7.11.1]
137880096: RAC-beta serine\/threonine-protein kinase-like [K04456; EC 2.7.11.1]
akt1 (137880241): (RefSeq) RAC-alpha serine\/threonine-protein kinase [K04456; EC 2.7.11.1]
akt3b (137885083): (RefSeq) LOW QUALITY PROTEIN: RAC-gamma serine\/threonine-protein kinase [K04456; EC 2.7.11.1]
ins (137888336): insulin [K04526]
insra (137866162): (RefSeq) insulin receptor a [K04527; EC 2.7.10.1]
137870271: insulin receptor-like [K04527; EC 2.7.10.1]
sod2 (137882363): (RefSeq) superoxide dismutase [Mn], mitochondrial [K04564; EC 1.15.1.1]
sod1 (137876408): (RefSeq) superoxide dismutase [Cu-Zn] [K04565; EC 1.15.1.1]
rps6kb1b (137870995): (RefSeq) ribosomal protein S6 kinase beta-1 [K04688; EC 2.7.11.1]
rps6kb1a (137880147): (RefSeq) ribosomal protein S6 kinase beta-1 [K04688; EC 2.7.11.1]
137884735: ribosomal protein S6 kinase beta-2-like [K04688; EC 2.7.11.1]
igf1ra (137881047): (RefSeq) insulin-like growth factor 1a receptor isoform X1 [K05087; EC 2.7.10.1]
137887826: LOW QUALITY PROTEIN: insulin-like growth factor 1 receptor [K05087; EC 2.7.10.1]
igf1 (137877359): insulin-like growth factor 1 [K05459]
igf3 (137889386): insulin-like growth factor 1 [K05459]
137880372: probable histone deacetylase 1-B isoform X1 [K06067; EC 3.5.1.98]
hdac1 (137888009): (RefSeq) histone deacetylase 1 [K06067; EC 3.5.1.98]
irs2b (137868258): insulin receptor substrate 2 [K07187]
irs4b (137874512): insulin receptor substrate 2 [K07187]
irs2a (137878831): insulin receptor substrate 2 [K07187]
prkaa1 (137869312): (RefSeq) 5'-AMP-activated protein kinase catalytic subunit alpha-1 [K07198; EC 2.7.11.31]
137874330: 5'-AMP-activated protein kinase catalytic subunit alpha-2-like isoform X1 [K07198; EC 2.7.11.31]
prkab2 (137866039): 5'-AMP-activated protein kinase, regulatory beta subunit [K07199]
prkab1b (137866758): 5'-AMP-activated protein kinase, regulatory beta subunit [K07199]
prkab1a (137868920): 5'-AMP-activated protein kinase, regulatory beta subunit [K07199]
137866230: 5'-AMP-activated protein kinase, regulatory gamma subunit [K07200]
prkag3a (137879121): 5'-AMP-activated protein kinase, regulatory gamma subunit [K07200]
prkag1 (137879450): 5'-AMP-activated protein kinase, regulatory gamma subunit [K07200]
prkag3b (137890089): 5'-AMP-activated protein kinase, regulatory gamma subunit [K07200]
137892177: 5'-AMP-activated protein kinase, regulatory gamma subunit [K07200]
foxo1a (137875267): forkhead box protein O1 [K07201]
137876545: forkhead box protein O1 [K07201]
mtor (137868483): (RefSeq) serine\/threonine-protein kinase mTOR [K07203; EC 2.7.11.1]
137883688: regulatory-associated protein of mTOR-like [K07204]
kras (137880971): GTPase KRas [K07827]
zgc:55558 (137885612): GTPase KRas [K07827]
foxa2 (137880530): forkhead box protein A2, hepatocyte nuclear factor 3-beta [K08035]
adcy1a (137883576): (RefSeq) adenylate cyclase type 1 [K08041; EC 4.6.1.1]
137892747: adenylate cyclase type 1-like isoform X1 [K08041; EC 4.6.1.1]
137884640: adenylate cyclase type 2-like isoform X1 [K08042; EC 4.6.1.1]
adcy2a (137891468): (RefSeq) adenylate cyclase type 2 [K08042; EC 4.6.1.1]
137870816: adenylate cyclase type 3-like [K08043; EC 4.6.1.1]
adcy3a (137890997): (RefSeq) adenylate cyclase type 3 isoform X1 [K08043; EC 4.6.1.1]
adcy5 (137891904): (RefSeq) adenylate cyclase type 5 isoform X1 [K08045; EC 4.6.1.1]
137886951: adenylate cyclase type 6-like [K08046; EC 4.6.1.1]
137889047: adenylate cyclase type 6-like [K08046; EC 4.6.1.1]
adcy7 (137887302): (RefSeq) adenylate cyclase type 7 isoform X1 [K08047; EC 4.6.1.1]
si:dkey-206f10.1 (137882262): (RefSeq) adenylate cyclase type 8 [K08048; EC 4.6.1.1]
adcy8 (137884354): (RefSeq) adenylate cyclase type 8 isoform X1 [K08048; EC 4.6.1.1]
137878219: adenylate cyclase type 9-like [K08049; EC 4.6.1.1]
adcy9a (137884771): (RefSeq) adenylate cyclase type 9 isoform X1 [K08049; EC 4.6.1.1]
atg5 (137887078): autophagy-related protein 5 [K08339]
foxo6b (137868090): forkhead box protein O3 [K09408]
foxo3a (137880293): forkhead box protein O3 [K09408]
foxo3b (137882328): forkhead box protein O3 [K09408]
137876695: crystallin, alpha B [K09542]
hspb6 (137891763): crystallin, alpha B [K09542]
sirt1 (137884535): (RefSeq) NAD-dependent protein deacetylase sirtuin-1 [K11411; EC 2.3.1.286]
si:ch73-335l21.1 (137874568): insulin receptor substrate 1 [K16172]
si:ch211-284e13.4 (137876566): insulin receptor substrate 1 [K16172]
akt1s1 (137885652): proline-rich AKT1 substrate 1 [K16184]
eif4ebp2 (137880357): eukaryotic translation initiation factor 4E binding protein 2 [K18644]
